β-alanine biosynthesis II

Organism: Malus domestica
Source: MdomesticaCyc enzyme list, placed on PMN pathways by enzyme name (computationally predicted pathway/genome database)

Steps:
1. coenzyme A + propanoate + ATP => propanoyl-CoA + diphosphate + AMP (EC 6.2.1.17; PROPIONATE--COA-LIGASE-RXN)
   enzyme: propanoate:CoA ligase (AMP-forming), encoded by MD14G1218900
2. propanoyl-CoA + an oxidized electron-transfer flavoprotein + H+ => acryloyl-CoA + a reduced electron-transfer flavoprotein (EC 1.3.8.1; PROPCOASYN-RXN)
   no enzyme is linked to this step in the database
3. acryloyl-CoA + H2O <=> 3-hydroxypropanoyl-CoA (EC 4.2.1.116; RXN-6383)
   no enzyme is linked to this step in the database
4. 3-hydroxypropanoyl-CoA + H2O => H+ + 3-hydroxypropanoate + coenzyme A (EC 3.1.2.4; RXN-6384)
   no enzyme is linked to this step in the database
5. 3-hydroxypropanoate + NAD+ => 3-oxopropanoate + NADH + H+ (EC 1.1.1.59; 3-HYDROXYPROPIONATE-DEHYDROGENASE-RXN)
   no enzyme is linked to this step in the database
6. 3-oxopropanoate + L-alanine => β-alanine + pyruvate (EC 2.6.1.18; 2.6.1.18-RXN)
   no enzyme is linked to this step in the database

Genes (1): MD14G1218900

Identifier: PWY-3941
Synonyms: β-alanine biosynthesis from proprionate
Pathway class: β Alanine Biosynthesis
Evidence in the reference record: curator inference

Summary (from the reference record of this pathway):
General information: The existence of a biosynthetic pathway from propionate leading to the formation of β-alanine has been shown to exist in bacteria and plants [PMID 13905315]. In several plants, the synthesis of β-alanine from propionate has been shown by radiotracer ([14C]-propionate) experiments [PMID 13905315]. The exact intermediate steps of the biosynthesis are uncertain and almost no enzyme information is available for this pathway at the time of this review.
